Glycerophospholipid metabolism in Chitinophaga silvisoli

Class: Membrane lipid metabolism. Proteins placed by automatic annotation (unreviewed entries).

Member: glycerol-3-phosphate dehydrogenase [NAD(P)(+)] (EC 1.1.1.94); glycerol-3-phosphate dehydrogenase (NAD(+)) (EC 1.1.1.8). Genes: gpsA (DXN04_10325, A0A3E1P6D8)
  sn-glycerol 3-phosphate + NAD(+) = dihydroxyacetone phosphate + NADH + H(+) [RHEA:11092]
  sn-glycerol 3-phosphate + NADP(+) = dihydroxyacetone phosphate + NADPH + H(+) [RHEA:11096]
